Pathway: Cyanoamino acid metabolism - Mahella australiensis
KEGG pathway mas00460
Organism: Mahella australiensis (Prokaryotes > Bacteria > Clostridia > Mahella)
Projected from a reference pathway through KEGG orthologs, so not all of it need apply to this organism.
Class: Metabolism > Metabolism of other amino acids

Reactions
  Dhurrin => (S)-4-Hydroxymandelonitrile. Dhurrin + H2O <=> (S)-4-Hydroxymandelonitrile + beta-D-Glucose (R10035, EC 3.2.1.21). Catalysed by beta-glucosidase: Mahau_2031, Mahau_2066, Mahau_0643.
  Glycine <=> L-Serine. 5,10-Methylenetetrahydrofolate + Glycine + H2O <=> Tetrahydrofolate + L-Serine (R00945, EC 2.1.2.1). Catalysed by glycine hydroxymethyltransferase: Mahau_0939.
  Prunasin => Mandelonitrile. Prunasin + H2O <=> Mandelonitrile + D-Glucose (R02558, EC 3.2.1.21). Catalysed by beta-glucosidase: Mahau_2031, Mahau_2066, Mahau_0643.
  Amygdalin => Prunasin. Prunasin + D-Glucose <=> Amygdalin + H2O (R02985, EC 3.2.1.21). Catalysed by beta-glucosidase: Mahau_2031, Mahau_2066, Mahau_0643.
  Lotaustralin => (2R)-2-Hydroxy-2-methylbutanenitrile. Lotaustralin + H2O <=> (2R)-2-Hydroxy-2-methylbutanenitrile + beta-D-Glucose (R10039, EC 3.2.1.21). Catalysed by beta-glucosidase: Mahau_2031, Mahau_2066, Mahau_0643.
  Linamarin => Acetone cyanohydrin. Linamarin + H2O <=> Acetone cyanohydrin + beta-D-Glucose (R10040, EC 3.2.1.21). Catalysed by beta-glucosidase: Mahau_2031, Mahau_2066, Mahau_0643.
